# RNA processing > organelle machinery > ribonuclease activities > endoribonuclease (CSP41)

Organism: Erigeron canadensis
Source: MapMan bin assignment (PLAZA 5.0)

Genes assigned to this bin (2):
- ECA247G0844
- ECA248G3036

Identifier: 16.11.1.5
Parent bin: RNA processing > organelle machinery > ribonuclease activities
